Organism: Ostreococcus sp
Source: PlantRegMap
Method: promoter scan with the factor's binding motif, no further support

Genes with the motif in their promoter (1144):
fgenesh1_pm.chr_20_#_105, e_gw1.13.72.1, gw1.1.1036.1, EuGene.0100010138, e_gw1.7.786.1, EuGene.1300010067, gw1.10.253.1, fgenesh1_pm.chr_17_#_178, gw1.4.250.1, e_gw1.13.231.1, e_gw1.2.43.1, fgenesh1_pm.chr_17_#_180, e_gw1.15.324.1, fgenesh1_kg.chr_2_#_49_#_CBPU_CBPX_CBPY_590_1, EuGene.0800010306, e_gw1.14.69.1, EuGene.1600010231, e_gw1.3.507.1, EuGene.1700010256, e_gw1.10.346.1, gw1.6.854.1, fgenesh1_pm.chr_3_#_90, fgenesh1_pg.chr_1_#_395, gw1.8.645.1, EuGene.1100010430,
e_gw1.17.282.1, e_gw1.15.36.1, EuGene.0500010106, EuGene.0400010261, fgenesh1_kg.chr_16_#_24_#_CBPU_CBPX_CBPY_1271_1, EuGene.0800010122, fgenesh1_pm.chr_5_#_156, fgenesh1_pm.chr_12_#_53, EuGene.0200010506, EuGene.0400010023, EuGene.0600010724, fgenesh1_pm.chr_9_#_84, fgenesh1_kg.chr_8_#_29_#_CBPU_CBPX_CBPY_1731_0_CBPU1498.g1, fgenesh1_pm.chr_11_#_304, fgenesh1_kg.chr_7_#_19_#_CBPU_CBPX_CBPY_542_1, e_gw1.2.564.1, fgenesh1_pg.chr_16_#_50, e_gw1.16.522.1, gw1.10.534.1, e_gw1.2.969.1, fgenesh1_pm.chr_10_#_102, fgenesh1_pg.chr_17_#_137, gw1.10.12.1, fgenesh1_kg.chr_2_#_68_#_CBPU_CBPX_CBPY_629_1, fgenesh1_pm.chr_11_#_60,
e_gw1.11.534.1, e_gw1.3.9.1, gw1.6.1252.1, EuGene.1700010244, gw1.13.312.1, fgenesh1_pg.chr_13_#_64, e_gw1.7.524.1, e_gw1.7.211.1, gw1.6.502.1, gw1.6.1488.1, e_gw1.6.1642.1, e_gw1.1.564.1, e_gw1.2.294.1, fgenesh1_pm.chr_14_#_15, EuGene.0200010044, e_gw1.5.364.1, e_gw1.9.993.1, EuGene.1600010042, EuGene.1400010179, e_gw1.16.274.1, e_gw1.7.875.1, e_gw1.10.496.1, gw1.17.402.1, EuGene.0800010308, EuGene.1000010244,
fgenesh1_pg.chr_4_#_97, e_gw1.18.30.1, e_gw1.10.542.1, gw1.8.748.1, e_gw1.2.1003.1, e_gw1.7.166.1, gw1.8.357.1, e_gw1.12.414.1, e_gw1.10.302.1, e_gw1.10.54.1, e_gw1.6.1703.1, e_gw1.13.455.1, EuGene.0400010106, fgenesh1_pg.chr_6_#_463, fgenesh1_pm.chr_2_#_79, fgenesh1_pm.chr_2_#_195, gw1.6.1363.1, fgenesh1_pm.chr_16_#_103, e_gw1.1.1349.1, e_gw1.1.750.1, fgenesh1_kg.chr_14_#_25_#_CBPU_CBPX_CBPY_1832_0_CBPX1254.b1, EuGene.1200010023, EuGene.0700010451, gw1.17.159.1, fgenesh1_pg.chr_12_#_125,
e_gw1.2.881.1, e_gw1.2.124.1, EuGene.1000010213, e_gw1.12.519.1, EuGene.0600010598, gw1.12.258.1, e_gw1.1.621.1, gw1.4.124.1, e_gw1.20.122.1, e_gw1.4.745.1, fgenesh1_pm.chr_5_#_309, e_gw1.13.433.1, EuGene.0200010395, fgenesh1_kg.chr_2_#_51_#_CBPU_CBPX_CBPY_4_0_CBPX459.b1, fgenesh1_pm.chr_2_#_126, e_gw1.7.785.1, EuGene.0700010483, fgenesh1_pg.chr_11_#_12, fgenesh1_pm.chr_14_#_87, fgenesh1_pm.chr_12_#_116, e_gw1.1.1476.1, e_gw1.6.264.1, gw1.11.840.1, e_gw1.14.546.1, e_gw1.4.28.1,
fgenesh1_pg.chr_15_#_66, e_gw1.10.301.1, gw1.4.582.1, fgenesh1_pm.chr_12_#_56, gw1.5.1059.1, e_gw1.17.444.1, e_gw1.14.403.1, EuGene.1400010090, fgenesh1_kg.chr_7_#_68_#_CBPU_CBPX_CBPY_697_1, e_gw1.2.419.1, gw1.4.1155.1, EuGene.1100010417, gw1.1.1477.1, e_gw1.2.618.1, e_gw1.20.650.1, EuGene.1000010188, e_gw1.6.189.1, e_gw1.8.588.1, fgenesh1_pm.chr_9_#_419, e_gw1.8.715.1, fgenesh1_pm.chr_17_#_157, fgenesh1_pm.chr_6_#_228, EuGene.1600010155, EuGene.1700010048, fgenesh1_pm.chr_7_#_27,
gw1.13.420.1, EuGene.0200010128, e_gw1.9.1275.1, e_gw1.15.224.1, gw1.14.741.1, fgenesh1_pg.chr_9_#_370, fgenesh1_pg.chr_13_#_192, e_gw1.5.453.1, gw1.17.383.1, fgenesh1_pm.chr_16_#_137, e_gw1.4.963.1, EuGene.0700010427, e_gw1.11.965.1, e_gw1.8.534.1, e_gw1.11.263.1, e_gw1.1.1049.1, fgenesh1_pg.chr_9_#_355, fgenesh1_pm.chr_7_#_118, e_gw1.9.1369.1, fgenesh1_kg.chr_7_#_2_#_CBPU_CBPX_CBPY_1834_0_CBPX1298.g1, fgenesh1_pg.chr_17_#_1, EuGene.0700010091, fgenesh1_pg.chr_16_#_3, EuGene.1700010290, fgenesh1_pm.chr_13_#_249,
gw1.1.356.1, e_gw1.6.983.1, EuGene.1100010252, e_gw1.16.61.1, fgenesh1_pg.chr_18_#_28, fgenesh1_pg.chr_8_#_114, e_gw1.2.278.1, fgenesh1_pg.chr_2_#_23, fgenesh1_kg.chr_2_#_90_#_CBPU_CBPX_CBPY_1447_1, gw1.2.856.1, e_gw1.6.457.1, fgenesh1_pm.chr_10_#_115, e_gw1.6.95.1, fgenesh1_pm.chr_12_#_104, EuGene.1500010029, EuGene.1000010196, fgenesh1_pg.chr_10_#_140, e_gw1.18.98.1, gw1.6.275.1, EuGene.0200010270, e_gw1.11.899.1, e_gw1.2.433.1, fgenesh1_pg.chr_3_#_148, gw1.11.224.1, e_gw1.4.701.1,
fgenesh1_pm.chr_2_#_172, e_gw1.5.229.1, e_gw1.8.480.1, fgenesh1_pm.chr_11_#_275, EuGene.1100010013, e_gw1.9.1183.1, EuGene.1700010210, e_gw1.2.69.1, fgenesh1_pg.chr_9_#_19, e_gw1.20.624.1, EuGene.0800010111, gw1.6.1704.1, gw1.8.388.1, EuGene.2000010137, fgenesh1_pg.chr_17_#_199, e_gw1.5.584.1, e_gw1.1.69.1, gw1.20.693.1, e_gw1.5.740.1, e_gw1.3.486.1, fgenesh1_pm.chr_4_#_252, fgenesh1_pg.chr_2_#_34, e_gw1.1.521.1, e_gw1.6.113.1, e_gw1.7.646.1,
gw1.3.258.1, fgenesh1_pm.chr_6_#_399, e_gw1.2.1031.1, EuGene.0100010443, e_gw1.2.672.1, e_gw1.8.249.1, e_gw1.9.284.1, fgenesh1_pm.chr_16_#_172, e_gw1.4.873.1, fgenesh1_pm.chr_1_#_320, gw1.2.742.1, fgenesh1_kg.chr_18_#_5_#_CBPU_CBPX_CBPY_622_1, gw1.17.381.1, e_gw1.1.1193.1, fgenesh1_pm.chr_16_#_2, EuGene.0600010653, fgenesh1_pg.chr_17_#_188, e_gw1.13.390.1, gw1.5.702.1, e_gw1.8.535.1, fgenesh1_pg.chr_10_#_121, fgenesh1_pg.chr_2_#_143, e_gw1.16.549.1, fgenesh1_pg.chr_15_#_77, e_gw1.11.645.1,
EuGene.0100010553, fgenesh1_pm.chr_9_#_437, fgenesh1_pm.chr_7_#_286, EuGene.1800010003, e_gw1.14.93.1, EuGene.0200010176, EuGene.1000010082, fgenesh1_kg.chr_13_#_32_#_CBPU_CBPX_CBPY_22_1, EuGene.1400010152, fgenesh1_kg.chr_6_#_24_#_CBPU_CBPX_CBPY_842_1, fgenesh1_pm.chr_4_#_186, e_gw1.13.57.1, EuGene.1700010265, EuGene.1100010315, fgenesh1_pg.chr_2_#_206, e_gw1.8.790.1, e_gw1.4.1205.1, EuGene.0900010619, fgenesh1_pg.chr_17_#_29, gw1.10.58.1, fgenesh1_pm.chr_4_#_315, EuGene.0200010246, EuGene.0700010148, EuGene.1700010312, e_gw1.17.375.1,
fgenesh1_pm.chr_17_#_15, e_gw1.1.649.1, EuGene.0700010437, e_gw1.13.112.1, fgenesh1_pm.chr_20_#_8, e_gw1.14.640.1, fgenesh1_pm.chr_2_#_37, fgenesh1_pg.chr_10_#_157, e_gw1.11.426.1, EuGene.0200010161, fgenesh1_pm.chr_2_#_180, e_gw1.2.1072.1, fgenesh1_kg.chr_2_#_102_#_CBPU_CBPX_CBPY_1784_0_CBPU543.b1, gw1.6.1691.1, e_gw1.9.1388.1, e_gw1.9.1146.1, EuGene.0300010259, e_gw1.12.150.1, EuGene.1700010272, fgenesh1_pm.chr_6_#_391, gw1.9.135.1, EuGene.0100010429, fgenesh1_pm.chr_8_#_113, e_gw1.11.770.1, fgenesh1_kg.chr_4_#_53_#_CBPU_CBPX_CBPY_265_1,
EuGene.1900010062, EuGene.0200010168, EuGene.2000010252, EuGene.1300010041, EuGene.1900010122, e_gw1.4.904.1, e_gw1.7.853.1, EuGene.1400010240, fgenesh1_pg.chr_7_#_257, EuGene.0900010352, e_gw1.2.715.1, fgenesh1_pm.chr_7_#_95, fgenesh1_pm.chr_3_#_5, e_gw1.10.487.1, fgenesh1_pg.chr_1_#_266, e_gw1.1.181.1, EuGene.0100010602, e_gw1.10.566.1, gw1.5.492.1, EuGene.2000010091, e_gw1.17.624.1, e_gw1.11.742.1, e_gw1.11.789.1, fgenesh1_pg.chr_17_#_86, e_gw1.6.1357.1,
fgenesh1_pm.chr_2_#_204, fgenesh1_pg.chr_6_#_423, e_gw1.15.53.1, EuGene.0300010103, fgenesh1_pg.chr_18_#_19, gw1.11.161.1, e_gw1.13.472.1, EuGene.1600010074, e_gw1.2.1108.1, gw1.9.1311.1, e_gw1.1.712.1, e_gw1.13.332.1, e_gw1.5.988.1, EuGene.2000010291, gw1.8.732.1, EuGene.0400010318, e_gw1.4.59.1, e_gw1.11.618.1, fgenesh1_pg.chr_13_#_102, e_gw1.2.694.1, e_gw1.3.247.1, e_gw1.14.676.1, fgenesh1_pm.chr_12_#_134, fgenesh1_pm.chr_2_#_283, e_gw1.9.1359.1,
e_gw1.8.268.1, EuGene.1400010331, fgenesh1_pm.chr_20_#_52, e_gw1.4.1184.1, e_gw1.4.957.1, e_gw1.9.349.1, fgenesh1_pm.chr_9_#_83, e_gw1.19.34.1, e_gw1.1.317.1, e_gw1.13.393.1, e_gw1.20.583.1, fgenesh1_pm.chr_16_#_159, e_gw1.5.508.1, fgenesh1_pm.chr_10_#_80, fgenesh1_pm.chr_12_#_289, gw1.20.350.1, e_gw1.2.615.1, fgenesh1_pm.chr_7_#_303, fgenesh1_pm.chr_2_#_61, fgenesh1_pm.chr_4_#_54, e_gw1.20.220.1, e_gw1.9.495.1, e_gw1.11.811.1, e_gw1.17.632.1, e_gw1.2.253.1,
EuGene.0800010337, fgenesh1_kg.chr_8_#_14_#_CBPU_CBPX_CBPY_1597_1, fgenesh1_pm.chr_14_#_35, fgenesh1_pm.chr_4_#_270, gw1.6.665.1, gw1.1.544.1, gw1.8.497.1, fgenesh1_pm.chr_14_#_169, fgenesh1_pg.chr_17_#_179, fgenesh1_kg.chr_2_#_115_#_CBPU_CBPX_CBPY_158_1, fgenesh1_pm.chr_2_#_90, fgenesh1_pm.chr_1_#_313, e_gw1.6.742.1, e_gw1.4.670.1, EuGene.0100010608, fgenesh1_pm.chr_4_#_312, gw1.10.240.1, e_gw1.2.417.1, e_gw1.8.224.1, EuGene.0200010252, EuGene.1300010151, EuGene.1200010146, EuGene.0800010197, fgenesh1_pm.chr_14_#_100, EuGene.1700010019,
fgenesh1_pg.chr_4_#_179, fgenesh1_pm.chr_1_#_315, fgenesh1_pg.chr_11_#_201, EuGene.1700010215, e_gw1.19.12.1, EuGene.0900010409, e_gw1.16.597.1, e_gw1.17.556.1, e_gw1.2.658.1, gw1.12.156.1, fgenesh1_pg.chr_6_#_63, fgenesh1_pm.chr_1_#_546, EuGene.0200010430, fgenesh1_kg.chr_17_#_37_#_CBPU_CBPX_CBPY_287_1, e_gw1.3.344.1, e_gw1.7.600.1, e_gw1.14.390.1, gw1.12.151.1, EuGene.0700010189, fgenesh1_pm.chr_13_#_250, e_gw1.2.387.1, EuGene.0400010068, EuGene.0200010212, fgenesh1_kg.chr_4_#_82_#_CBPU_CBPX_CBPY_605_1, e_gw1.10.33.1,
EuGene.1800010048, e_gw1.2.367.1, gw1.8.828.1, e_gw1.8.483.1, e_gw1.3.79.1, EuGene.1900010045, gw1.2.900.1, e_gw1.17.407.1, fgenesh1_kg.chr_16_#_22_#_CBPU_CBPX_CBPY_902_1, fgenesh1_pm.chr_13_#_84, e_gw1.10.424.1, e_gw1.4.950.1, e_gw1.7.1090.1, fgenesh1_pm.chr_2_#_41, EuGene.1700010308, EuGene.1200010156, e_gw1.4.841.1, EuGene.0500010198, e_gw1.8.295.1, EuGene.0200010201, EuGene.0700010031, e_gw1.14.83.1, fgenesh1_kg.chr_9_#_50_#_CBPU_CBPX_CBPY_0_0_CBPX1583.g1, fgenesh1_pg.chr_17_#_190, fgenesh1_pm.chr_6_#_160,
e_gw1.13.176.1, EuGene.0100010026, fgenesh1_pm.chr_6_#_165, fgenesh1_pg.chr_1_#_88, e_gw1.18.6.1, fgenesh1_pm.chr_11_#_135, e_gw1.11.710.1, fgenesh1_kg.chr_2_#_72_#_CBPU_CBPX_CBPY_773_1, EuGene.1800010015, e_gw1.2.895.1, EuGene.1200010014, EuGene.0200010142, e_gw1.1.469.1, gw1.14.414.1, fgenesh1_kg.chr_19_#_1_#_CBPU_CBPX_CBPY_334_0_CBPX1605.g1, EuGene.1400010271, EuGene.0100010388, EuGene.1000010245, EuGene.0600010390, gw1.4.1192.1, gw1.17.333.1, gw1.3.565.1, fgenesh1_pm.chr_20_#_94, fgenesh1_pm.chr_20_#_182, EuGene.0600010507,
e_gw1.9.575.1, EuGene.1700010299, e_gw1.4.1003.1, EuGene.1000010234, fgenesh1_pg.chr_17_#_200, fgenesh1_pm.chr_1_#_429, fgenesh1_pm.chr_2_#_260, fgenesh1_pm.chr_14_#_108, EuGene.0300010243, EuGene.0200010242, e_gw1.1.1258.1, e_gw1.17.227.1, e_gw1.7.95.1, fgenesh1_pm.chr_12_#_54, fgenesh1_pm.chr_2_#_112, e_gw1.1.1081.1, e_gw1.9.611.1, fgenesh1_pg.chr_5_#_242, gw1.12.775.1, fgenesh1_pg.chr_3_#_73, EuGene.0800010388, EuGene.0600010585, e_gw1.2.114.1, EuGene.1300010268, e_gw1.2.848.1,
fgenesh1_pm.chr_12_#_141, fgenesh1_pm.chr_5_#_345, fgenesh1_pm.chr_2_#_168, e_gw1.9.816.1, EuGene.1000010218, e_gw1.5.148.1, e_gw1.12.416.1, fgenesh1_pm.chr_13_#_205, EuGene.1000010233, e_gw1.12.109.1, fgenesh1_pm.chr_13_#_137, fgenesh1_kg.chr_10_#_27_#_CBPU_CBPX_CBPY_122_1, e_gw1.6.597.1, EuGene.1700010010, EuGene.0300010149, EuGene.1700010288, fgenesh1_pg.chr_6_#_321, e_gw1.1.764.1, e_gw1.7.947.1, fgenesh1_kg.chr_14_#_31_#_CBPU_CBPX_CBPY_34_1, fgenesh1_kg.chr_9_#_80_#_CBPU_CBPX_CBPY_895_1, fgenesh1_pg.chr_2_#_96, fgenesh1_pm.chr_6_#_382, e_gw1.12.185.1, EuGene.1000010195,
e_gw1.9.815.1, fgenesh1_pm.chr_3_#_115, EuGene.0200010223, gw1.9.571.1, e_gw1.17.409.1, gw1.12.453.1, EuGene.0500010338, fgenesh1_pm.chr_5_#_107, fgenesh1_pm.chr_15_#_88, EuGene.0200010441, EuGene.1600010113, e_gw1.9.48.1, fgenesh1_pm.chr_7_#_347, fgenesh1_pm.chr_17_#_185, EuGene.0600010663, fgenesh1_pm.chr_13_#_167, e_gw1.14.114.1, fgenesh1_pg.chr_2_#_105, e_gw1.15.260.1, EuGene.1800010047, e_gw1.13.406.1, fgenesh1_pm.chr_7_#_208, e_gw1.2.534.1, gw1.9.1346.1, e_gw1.11.407.1,
e_gw1.17.589.1, EuGene.0400010280, EuGene.1200010116, fgenesh1_pm.chr_1_#_506, e_gw1.2.309.1, EuGene.1000010187, fgenesh1_pm.chr_6_#_210, EuGene.1200010177, gw1.17.394.1, e_gw1.2.915.1, fgenesh1_pm.chr_4_#_6, e_gw1.13.163.1, e_gw1.14.460.1, EuGene.0700010410, fgenesh1_pm.chr_1_#_301, e_gw1.2.134.1, fgenesh1_pm.chr_11_#_62, fgenesh1_pm.chr_1_#_364, EuGene.0700010019, fgenesh1_pm.chr_12_#_171, e_gw1.18.69.1, EuGene.0700010328, fgenesh1_pg.chr_10_#_117, gw1.19.70.1, EuGene.1700010298,
gw1.1.260.1, e_gw1.6.91.1, fgenesh1_kg.chr_6_#_35_#_CBPU_CBPX_CBPY_1253_1, fgenesh1_kg.chr_7_#_12_#_CBPU_CBPX_CBPY_1461_1, fgenesh1_pm.chr_14_#_153, e_gw1.6.897.1, e_gw1.8.411.1, e_gw1.9.1162.1, e_gw1.13.418.1, fgenesh1_pm.chr_6_#_562, fgenesh1_pm.chr_9_#_61, fgenesh1_pm.chr_2_#_176, EuGene.0700010393, gw1.2.459.1, EuGene.1500010149, EuGene.0200010310, e_gw1.15.185.1, e_gw1.14.249.1, e_gw1.14.511.1, EuGene.0200010394, EuGene.0200010091, EuGene.1000010200, fgenesh1_pm.chr_3_#_203, EuGene.0600010087, fgenesh1_pg.chr_10_#_135,
e_gw1.4.605.1, e_gw1.1.105.1, fgenesh1_pg.chr_12_#_109, gw1.18.81.1, fgenesh1_pm.chr_7_#_20, fgenesh1_pm.chr_12_#_89, e_gw1.10.570.1, fgenesh1_pg.chr_20_#_102, EuGene.1900010079, e_gw1.10.63.1, e_gw1.6.870.1, EuGene.1000010189, gw1.7.667.1, EuGene.1200010260, e_gw1.2.463.1, e_gw1.4.362.1, e_gw1.13.671.1, e_gw1.5.978.1, gw1.12.123.1, e_gw1.12.78.1, gw1.11.63.1, e_gw1.19.39.1, fgenesh1_pm.chr_20_#_242, EuGene.1900010047, fgenesh1_pg.chr_8_#_109,
e_gw1.7.902.1, e_gw1.3.311.1, fgenesh1_pm.chr_12_#_58, e_gw1.13.81.1, fgenesh1_kg.chr_17_#_11_#_CBPU_CBPX_CBPY_1184_1, e_gw1.9.742.1, fgenesh1_kg.chr_17_#_32_#_CBPU_CBPX_CBPY_328_0_CBPX482.g1, gw1.17.622.1, e_gw1.7.165.1, EuGene.1500010030, fgenesh1_pm.chr_8_#_140, EuGene.1300010283, e_gw1.6.21.1, fgenesh1_pg.chr_20_#_2, EuGene.0300010262, EuGene.0700010408, fgenesh1_pm.chr_2_#_165, e_gw1.1.1336.1, gw1.2.1102.1, fgenesh1_pm.chr_7_#_246, gw1.6.1665.1, e_gw1.3.265.1, fgenesh1_pm.chr_19_#_43, e_gw1.6.1482.1, gw1.6.1043.1,
e_gw1.17.585.1, e_gw1.4.395.1, e_gw1.1.1185.1, EuGene.1700010236, e_gw1.1.1521.1, e_gw1.12.473.1, EuGene.0600010531, e_gw1.15.242.1, e_gw1.10.522.1, fgenesh1_pm.chr_5_#_360, EuGene.0200010221, e_gw1.2.685.1, fgenesh1_pm.chr_1_#_452, e_gw1.2.1115.1, EuGene.2000010107, e_gw1.19.81.1, gw1.7.830.1, e_gw1.19.108.1, EuGene.0400010161, EuGene.0300010111, fgenesh1_pm.chr_20_#_38, gw1.13.698.1, e_gw1.17.503.1, e_gw1.6.1565.1, EuGene.0200010220,
fgenesh1_pg.chr_10_#_107, EuGene.0200010314, e_gw1.9.430.1, e_gw1.11.978.1, fgenesh1_pm.chr_3_#_190, e_gw1.16.371.1, fgenesh1_pm.chr_8_#_23, e_gw1.2.707.1, e_gw1.1.1208.1, e_gw1.14.703.1, e_gw1.6.308.1, gw1.5.916.1, EuGene.1300010009, EuGene.0200010247, gw1.11.947.1, fgenesh1_pg.chr_2_#_278, e_gw1.17.373.1, fgenesh1_pm.chr_12_#_140, e_gw1.14.119.1, gw1.5.908.1, EuGene.1000010016, EuGene.0700010505, e_gw1.10.498.1, e_gw1.3.205.1, fgenesh1_pm.chr_13_#_226,
gw1.4.367.1, EuGene.0200010215, fgenesh1_pm.chr_9_#_97, e_gw1.1.853.1, e_gw1.1.331.1, EuGene.0800010106, fgenesh1_pm.chr_1_#_442, EuGene.0100010092, e_gw1.10.471.1, e_gw1.1.452.1, e_gw1.2.520.1, fgenesh1_pm.chr_2_#_110, e_gw1.4.402.1, e_gw1.2.674.1, e_gw1.2.303.1, EuGene.0600010082, e_gw1.20.529.1, EuGene.0200010260, EuGene.0400010069, EuGene.0100010459, EuGene.1900010013, fgenesh1_pg.chr_3_#_70, e_gw1.6.1381.1, EuGene.1100010200, e_gw1.1.1587.1,
fgenesh1_pg.chr_2_#_107, fgenesh1_pm.chr_17_#_125, fgenesh1_pm.chr_1_#_392, EuGene.1700010238, e_gw1.4.1166.1, EuGene.1000010202, e_gw1.2.933.1, EuGene.0100010395, e_gw1.9.913.1, e_gw1.10.396.1, fgenesh1_pm.chr_2_#_144, e_gw1.20.756.1, gw1.6.804.1, gw1.11.940.1, e_gw1.1.1070.1, fgenesh1_pm.chr_5_#_252, fgenesh1_pm.chr_17_#_165, fgenesh1_pm.chr_6_#_65, EuGene.1700010251, e_gw1.17.398.1, EuGene.0400010375, EuGene.0400010424, EuGene.1300010042, fgenesh1_pg.chr_5_#_251, e_gw1.7.778.1,
EuGene.0600010121, EuGene.0100010384, e_gw1.7.141.1, fgenesh1_kg.chr_16_#_2_#_CBPU_CBPX_CBPY_1056_1, fgenesh1_pm.chr_1_#_460, e_gw1.16.420.1, fgenesh1_pm.chr_2_#_111, EuGene.0400010158, gw1.8.582.1, fgenesh1_pg.chr_3_#_72, EuGene.1400010229, e_gw1.2.787.1, EuGene.0100010087, gw1.2.559.1, fgenesh1_pg.chr_3_#_128, EuGene.1200010164, EuGene.1700010169, EuGene.1300010314, e_gw1.14.517.1, EuGene.0700010443, e_gw1.6.736.1, e_gw1.10.79.1, e_gw1.3.83.1, fgenesh1_pm.chr_13_#_38, gw1.2.440.1,
e_gw1.2.482.1, fgenesh1_pm.chr_9_#_289, fgenesh1_pg.chr_16_#_117, fgenesh1_pg.chr_17_#_180, fgenesh1_pg.chr_17_#_194, fgenesh1_pm.chr_9_#_102, EuGene.2000010123, gw1.3.59.1, fgenesh1_pm.chr_13_#_156, gw1.2.579.1, EuGene.0600010481, EuGene.0500010095, fgenesh1_pm.chr_13_#_247, e_gw1.6.740.1, e_gw1.4.682.1, EuGene.0200010371, fgenesh1_pg.chr_16_#_60, e_gw1.2.926.1, EuGene.1700010243, e_gw1.1.792.1, e_gw1.14.611.1, e_gw1.15.76.1, e_gw1.11.175.1, fgenesh1_kg.chr_1_#_92_#_CBPU_CBPX_CBPY_704_1, fgenesh1_pm.chr_6_#_161,
fgenesh1_kg.chr_10_#_11_#_CBPU_CBPX_CBPY_913_1, EuGene.0600010431, fgenesh1_pm.chr_17_#_120, EuGene.0100010188, fgenesh1_pm.chr_17_#_16, fgenesh1_pm.chr_4_#_289, fgenesh1_pm.chr_17_#_83, fgenesh1_pm.chr_10_#_132, EuGene.1600010097, e_gw1.2.998.1, fgenesh1_pg.chr_1_#_209, gw1.17.621.1, EuGene.1800010051, fgenesh1_pm.chr_4_#_9, fgenesh1_pm.chr_2_#_236, EuGene.0800010238, fgenesh1_pm.chr_9_#_420, e_gw1.4.1210.1, EuGene.1900010044, fgenesh1_pm.chr_17_#_78, e_gw1.2.571.1, e_gw1.19.20.1, e_gw1.17.35.1, EuGene.0200010445, fgenesh1_pm.chr_4_#_364,
gw1.9.39.1, fgenesh1_pm.chr_19_#_62, EuGene.1400010013, e_gw1.2.242.1, fgenesh1_kg.chr_18_#_1_#_CBPU_CBPX_CBPY_937_1, fgenesh1_pm.chr_9_#_262, fgenesh1_pg.chr_12_#_210, fgenesh1_pg.chr_17_#_208, e_gw1.2.753.1, EuGene.2000010019, e_gw1.8.820.1, gw1.14.353.1, e_gw1.9.391.1, fgenesh1_pm.chr_10_#_93, EuGene.1200010101, EuGene.0700010329, fgenesh1_pm.chr_19_#_31, fgenesh1_pm.chr_17_#_156, gw1.10.495.1, EuGene.1800010030, EuGene.0200010148, EuGene.0400010212, e_gw1.9.493.1, EuGene.0400010181, e_gw1.2.1013.1,
gw1.1.1026.1, gw1.2.934.1, e_gw1.6.1076.1, gw1.9.1056.1, e_gw1.8.762.1, e_gw1.9.775.1, fgenesh1_kg.chr_2_#_79_#_CBPU_CBPX_CBPY_536_1, EuGene.0200010311, gw1.1.425.1, gw1.12.313.1, gw1.19.208.1, EuGene.0300010303, e_gw1.1.883.1, e_gw1.12.752.1, fgenesh1_pm.chr_4_#_311, EuGene.1400010073, gw1.1.878.1, gw1.20.524.1, gw1.10.447.1, fgenesh1_pg.chr_9_#_24, EuGene.0100010453, e_gw1.9.569.1, fgenesh1_pm.chr_7_#_57, gw1.10.448.1, gw1.20.728.1,
EuGene.0500010287, fgenesh1_pg.chr_10_#_163, EuGene.0700010003, e_gw1.4.970.1, e_gw1.16.347.1, fgenesh1_pm.chr_9_#_297, fgenesh1_pg.chr_17_#_186, EuGene.0200010266, EuGene.0200010213, e_gw1.1.1076.1, e_gw1.2.145.1, EuGene.1900010046, fgenesh1_pm.chr_2_#_235, e_gw1.5.990.1, e_gw1.14.726.1, e_gw1.10.418.1, fgenesh1_pg.chr_11_#_237, gw1.15.232.1, e_gw1.8.186.1, fgenesh1_pg.chr_4_#_16, fgenesh1_pm.chr_6_#_99, EuGene.0200010277, gw1.13.244.1, e_gw1.1.1091.1, e_gw1.9.483.1,
gw1.19.152.1, fgenesh1_pm.chr_4_#_318, e_gw1.10.398.1, gw1.13.69.1, EuGene.0200010312, EuGene.0200010205, fgenesh1_kg.chr_14_#_14_#_CBPU_CBPX_CBPY_934_1, e_gw1.6.1441.1, fgenesh1_pm.chr_11_#_238, EuGene.1700010226, gw1.9.1357.1, e_gw1.17.620.1, e_gw1.6.1430.1, fgenesh1_pm.chr_10_#_131, EuGene.0100010691, EuGene.1300010175, e_gw1.7.76.1, e_gw1.10.552.1, gw1.16.514.1, e_gw1.12.781.1, gw1.2.659.1, e_gw1.18.72.1, gw1.2.598.1, e_gw1.6.1586.1, fgenesh1_pm.chr_1_#_23,
gw1.4.1065.1, fgenesh1_pm.chr_1_#_341, EuGene.0900010435, EuGene.1400010284, fgenesh1_pg.chr_17_#_169, EuGene.0100010668, fgenesh1_pm.chr_7_#_224, fgenesh1_pg.chr_7_#_229, e_gw1.14.487.1, e_gw1.15.164.1, gw1.1.1482.1, gw1.14.85.1, EuGene.1000010125, e_gw1.9.299.1, e_gw1.14.633.1, EuGene.1100010325, e_gw1.6.562.1, gw1.7.484.1, EuGene.0600010008, EuGene.1000010123, EuGene.0200010078, e_gw1.2.668.1, gw1.14.515.1, EuGene.1700010307, EuGene.1600010004,
fgenesh1_pm.chr_2_#_103, fgenesh1_pm.chr_6_#_57, EuGene.0200010127, gw1.3.271.1, EuGene.1700010302, EuGene.1500010102, e_gw1.8.475.1, gw1.16.608.1, e_gw1.16.440.1, fgenesh1_pm.chr_6_#_11, EuGene.1000010186, gw1.10.557.1, EuGene.1700010291, fgenesh1_pg.chr_11_#_53, EuGene.0800010223, fgenesh1_pg.chr_6_#_100, fgenesh1_pm.chr_10_#_35, EuGene.1900010070, fgenesh1_pg.chr_5_#_115, e_gw1.17.37.1, fgenesh1_pg.chr_8_#_192, EuGene.1900010051, EuGene.1700010304, gw1.7.1053.1, fgenesh1_pm.chr_6_#_137,
EuGene.0400010373, fgenesh1_pm.chr_11_#_297, EuGene.1300010176, EuGene.0900010063, e_gw1.1.1123.1, fgenesh1_pm.chr_7_#_31, fgenesh1_pg.chr_4_#_21, EuGene.1700010255, e_gw1.13.323.1, EuGene.0700010409, fgenesh1_pg.chr_10_#_127, fgenesh1_kg.chr_11_#_14_#_CBPU_CBPX_CBPY_1889_0_CBPX992.g1, e_gw1.2.866.1, e_gw1.13.235.1, EuGene.1700010070, gw1.9.8.1, fgenesh1_kg.chr_9_#_6_#_CBPU_CBPX_CBPY_1028_1, fgenesh1_pg.chr_11_#_116, EuGene.0200010047, e_gw1.2.563.1, e_gw1.20.104.1, EuGene.0600010243, fgenesh1_pg.chr_10_#_123, EuGene.0200010493, e_gw1.14.331.1,
EuGene.1400010023, fgenesh1_pm.chr_17_#_188, e_gw1.5.496.1, gw1.15.321.1, e_gw1.16.488.1, fgenesh1_pm.chr_12_#_271, gw1.7.591.1, EuGene.1000010212, gw1.13.351.1, EuGene.2000010311, EuGene.0600010748, fgenesh1_pm.chr_2_#_306, e_gw1.2.936.1, fgenesh1_pg.chr_3_#_74, e_gw1.3.645.1, EuGene.0400010390, e_gw1.19.193.1, gw1.17.334.1, e_gw1.2.164.1, fgenesh1_pm.chr_1_#_360, e_gw1.3.647.1, EuGene.1200010036, e_gw1.2.729.1, fgenesh1_pm.chr_12_#_252, EuGene.1200010210,
e_gw1.10.80.1, e_gw1.1.1130.1, EuGene.1100010445, e_gw1.4.227.1, gw1.9.170.1, e_gw1.6.1533.1, gw1.1.1011.1, EuGene.0200010180, fgenesh1_pg.chr_16_#_100, EuGene.1200010144, EuGene.0400010382, e_gw1.10.451.1, EuGene.1300010040, fgenesh1_pm.chr_1_#_528, e_gw1.5.695.1, fgenesh1_pm.chr_7_#_138, gw1.13.724.1, fgenesh1_pm.chr_13_#_197, EuGene.1000010122, e_gw1.6.1580.1, EuGene.2000010255, e_gw1.20.45.1, e_gw1.1.1073.1, EuGene.1700010295, e_gw1.17.590.1,
EuGene.1700010124, fgenesh1_pm.chr_2_#_136, e_gw1.2.791.1, fgenesh1_kg.chr_2_#_95_#_CBPU_CBPX_CBPY_28_2, e_gw1.4.934.1, e_gw1.2.258.1, EuGene.0100010351, fgenesh1_pm.chr_2_#_327, gw1.2.599.1, EuGene.1700010218, EuGene.1700010140, e_gw1.4.720.1, EuGene.0100010419, EuGene.1900010024, e_gw1.9.1123.1, fgenesh1_pm.chr_14_#_148, e_gw1.1.55.1, e_gw1.13.567.1, gw1.12.353.1, EuGene.0800010181, gw1.1.1134.1, fgenesh1_pm.chr_4_#_77, EuGene.1400010294, e_gw1.2.616.1, e_gw1.15.180.1,
EuGene.0200010175, gw1.12.541.1, e_gw1.8.240.1, e_gw1.5.889.1, e_gw1.6.616.1, e_gw1.2.91.1, e_gw1.7.191.1, e_gw1.9.967.1, EuGene.1300010072, e_gw1.10.539.1, fgenesh1_pg.chr_20_#_10, EuGene.1000010253, e_gw1.10.501.1, EuGene.0800010302, EuGene.0600010086, fgenesh1_pm.chr_20_#_168, EuGene.0800010208, fgenesh1_pm.chr_3_#_2, e_gw1.6.535.1, e_gw1.14.378.1, e_gw1.16.604.1, fgenesh1_pm.chr_4_#_55, e_gw1.15.31.1, e_gw1.4.642.1, e_gw1.2.634.1,
e_gw1.18.106.1, fgenesh1_pm.chr_17_#_159, EuGene.0200010219, fgenesh1_pm.chr_12_#_101, e_gw1.4.823.1, EuGene.0900010578, fgenesh1_pm.chr_11_#_194, e_gw1.3.106.1, e_gw1.17.411.1, EuGene.0200010192, e_gw1.3.178.1, EuGene.1100010074, fgenesh1_pm.chr_7_#_181, e_gw1.2.471.1, e_gw1.7.794.1, EuGene.0600010102, fgenesh1_kg.chr_2_#_125_#_CBPU_CBPX_CBPY_1275_1, fgenesh1_pm.chr_13_#_153, e_gw1.6.978.1, e_gw1.7.645.1, e_gw1.2.494.1, EuGene.0200010507, fgenesh1_pg.chr_10_#_10, gw1.2.1057.1, gw1.7.986.1,
fgenesh1_pg.chr_4_#_209, fgenesh1_pg.chr_17_#_189, e_gw1.7.777.1, fgenesh1_kg.chr_1_#_68_#_CBPU_CBPX_CBPY_210_1, e_gw1.6.1445.1, e_gw1.10.565.1, gw1.15.135.1, EuGene.1300010179, e_gw1.1.1051.1, e_gw1.9.1290.1, e_gw1.5.75.1, e_gw1.17.203.1, EuGene.0100010571, gw1.12.336.1, fgenesh1_pg.chr_3_#_39, fgenesh1_kg.chr_2_#_59_#_CBPU_CBPX_CBPY_1725_0_CBPU1396.g1, EuGene.0400010070, EuGene.1000010214, e_gw1.14.26.1

Regulon: gw1.4.1217.1 targets
